Organism: Actinidia chinensis
Source: MapMan bin assignment (PLAZA 5.0)

Genes assigned to this bin (2):
- Actinidia30368
- Actinidia10581

MapMan bin: Protein homeostasis > ubiquitin-proteasome system > membrane-associated protein degradation > ER-associated protein degradation (ERAD) > delivery to proteasome > ubiquitin shuttling factor (DDI1)
Identifier: 19.2.4.2.4.2
Parent bin: Protein homeostasis > ubiquitin-proteasome system > membrane-associated protein degradation > ER-associated protein degradation (ERAD) > delivery to proteasome
